# Cell cycle organisation > DNA replication > initiation > MCM8-9 auxiliary complex

Organism: Oryza sativa ssp. japonica
Source: MapMan bin assignment (PLAZA 5.0)

Cell cycle organisation > DNA replication > initiation > MCM8-9 auxiliary complex > component MCM8 (1):
- LOC4339038 (probable DNA helicase MCM8)

Identifier: 13.2.2.2
Parent bin: Cell cycle organisation > DNA replication > initiation
Child terms with annotated genes: Cell cycle organisation > DNA replication > initiation > MCM8-9 auxiliary complex > component MCM8 (1)
